MapMan bin: Protein biosynthesis > translation initiation > Pre-Initiation Complex (PIC) module > eIF3 mRNA-to-PIC binding complex > component eIF3i
Species: Oryza sativa Kitaake
Database: MapMan bin assignment (PLAZA 5.0)
Identifier: 17.4.1.3.9
Parent bin: Protein biosynthesis > translation initiation > Pre-Initiation Complex (PIC) module > eIF3 mRNA-to-PIC binding complex

Genes assigned to this bin (2):
- OsKitaake05g089400
- OsKitaake08g110100
